Organism: Malus domestica
Source: MapMan bin assignment (PLAZA 5.0)

Genes assigned to this bin (2):
- MD16G1263300
- MD16G1100100

MapMan bin: Photosynthesis > photophosphorylation > ATP synthase complex > membrane CF0 subcomplex > subunit a
Identifier: 1.1.9.1.1
Parent bin: Photosynthesis > photophosphorylation > ATP synthase complex > membrane CF0 subcomplex
